NAD(+) biosynthesis in Hyalella azteca

Class: Cofactor biosynthesis. Proteins placed by automatic annotation (unreviewed entries).

Sub-pathway: NAD(+) from deamido-NAD(+) (L-Gln route)
Step 1 of 1: NAD(+) synthase (glutamine-hydrolyzing) (EC 6.3.5.1). Genes: LOC108678810 (A0A8B7PAK2)
  deamido-NAD(+) + L-glutamine + ATP + H2O = L-glutamate + AMP + diphosphate + NAD(+) + H(+) [RHEA:24384]

Sub-pathway: nicotinate D-ribonucleotide from nicotinate
Step 1 of 1: nicotinate phosphoribosyltransferase (EC 6.3.4.21). Genes: LOC108667154 (A0A8B7N6W9)
  5-phospho-alpha-D-ribose 1-diphosphate + nicotinate + ATP + H2O = nicotinate beta-D-ribonucleotide + ADP + phosphate + diphosphate [RHEA:36163]

Sub-pathway: quinolinate from L-kynurenine
Step 2 of 3: kynureninase (EC 3.7.1.3). Genes: LOC108676413 (A0A8B7P4I4)
  3-hydroxy-L-kynurenine + H2O = 3-hydroxyanthranilate + L-alanine + H(+) [RHEA:25143]
  L-kynurenine + H2O = anthranilate + L-alanine + H(+) [RHEA:16813]
Step 3 of 3: 3-hydroxyanthranilate 3,4-dioxygenase (EC 1.13.11.6). Genes: LOC108678977 (A0A8B7P9Y7)
  3-hydroxyanthranilate + O2 = (2Z,4Z)-2-amino-3-carboxymuconate 6-semialdehyde [RHEA:17953]
